Organism: Candidatus Xenolissoclinum pacificiensis L6. Proteins placed by automatic annotation (unreviewed entries).

Member: 4-hydroxybenzoate polyprenyltransferase (EC 2.5.1.39). Genes: ubiA (P857_356, W2UZ67)
  all-trans-octaprenyl diphosphate + 4-hydroxybenzoate = 4-hydroxy-3-(all-trans-octaprenyl)benzoate + diphosphate [RHEA:27782]
Member: 3-demethylubiquinol 3-O-methyltransferase (EC 2.1.1.64); 2-polyprenyl-6-hydroxyphenol methylase (EC 2.1.1.222). Genes: ubiG (P857_1007, W2V0P8)
  a 3-demethylubiquinol + S-adenosyl-L-methionine = a ubiquinol + S-adenosyl-L-homocysteine + H(+) [RHEA:44380]
  a 3-(all-trans-polyprenyl)benzene-1,2-diol + S-adenosyl-L-methionine = a 2-methoxy-6-(all-trans-polyprenyl)phenol + S-adenosyl-L-homocysteine + H(+) [RHEA:31411]

Pathway: ubiquinone biosynthesis (cofactor biosynthesis) in Candidatus Xenolissoclinum pacificiensis L6.
